Pathway: Glycolysis / Gluconeogenesis - Oenococcus sicerae
KEGG pathway osi00010
Organism: Oenococcus sicerae (Prokaryotes > Bacteria > Bacilli > Oenococcus)
Projected from a reference pathway through KEGG orthologs, so not all of it need apply to this organism.
Only part of this genome's gene assignments is listed here.
Class: Metabolism > Carbohydrate metabolism

[Glycolysis, core module involving three-carbon compounds (module M00002, complete in this genome)]
1) Glycerone phosphate <=> D-Glyceraldehyde 3-phosphate. Reaction R01015.
2) D-Glyceraldehyde 3-phosphate <=> 3-Phospho-D-glyceroyl phosphate. D-Glyceraldehyde 3-phosphate + Orthophosphate + NAD+ <=> 3-Phospho-D-glyceroyl phosphate + NADH + H+ (R01061, EC 1.2.1.12). Catalysed by glyceraldehyde 3-phosphate dehydrogenase (phosphorylating): gap (DLJ48_04815).
3) 3-Phospho-D-glyceroyl phosphate <=> 3-Phospho-D-glycerate. Reaction R01512.
4) 3-Phospho-D-glycerate <=> 2-Phospho-D-glycerate. 2-Phospho-D-glycerate <=> 3-Phospho-D-glycerate (R01518, EC 5.4.2.11). Catalysed by 2,3-bisphosphoglycerate-dependent phosphoglycerate mutase: gpmA (DLJ48_03820).
5) 2-Phospho-D-glycerate <=> Phosphoenolpyruvate. 2-Phospho-D-glycerate <=> Phosphoenolpyruvate + H2O (R00658, EC 4.2.1.11). Catalysed by enolase 1/2/3: eno (DLJ48_02610).
6) Phosphoenolpyruvate => Pyruvate. ATP + Pyruvate <=> ADP + Phosphoenolpyruvate (R00200, EC 2.7.1.40). Catalysed by pyruvate kinase: pyk (DLJ48_07845).

[Pyruvate oxidation, pyruvate => acetyl-CoA (module M00307, complete in this genome)]
1) Pyruvate + Thiamin diphosphate => 2-(alpha-Hydroxyethyl)thiamine diphosphate. Pyruvate + Thiamin diphosphate <=> 2-(alpha-Hydroxyethyl)thiamine diphosphate + CO2 (R00014, EC 1.2.4.1). Catalysed by pyruvate dehydrogenase E1 component subunit alpha: DLJ48_04680; pyruvate dehydrogenase E1 component subunit beta: DLJ48_04685.
2) 2-(alpha-Hydroxyethyl)thiamine diphosphate + Enzyme N6-(lipoyl)lysine <=> [Dihydrolipoyllysine-residue acetyltransferase] S-acetyldihydrolipoyllysine + Thiamin diphosphate (R03270, EC 1.2.4.1). Catalysed by pyruvate dehydrogenase E1 component subunit alpha: DLJ48_04680; pyruvate dehydrogenase E1 component subunit beta: DLJ48_04685.
3) [Dihydrolipoyllysine-residue acetyltransferase] S-acetyldihydrolipoyllysine <=> Acetyl-CoA + Enzyme N6-(dihydrolipoyl)lysine. Acetyl-CoA + Enzyme N6-(dihydrolipoyl)lysine <=> CoA + [Dihydrolipoyllysine-residue acetyltransferase] S-acetyldihydrolipoyllysine (R02569, EC 2.3.1.12). Catalysed by pyruvate dehydrogenase E2 component (dihydrolipoyllysine-residue acetyltransferase): DLJ48_04690.
  Alternative to steps 1-3: Pyruvate => Acetyl-CoA. Pyruvate + CoA + NAD+ <=> Acetyl-CoA + CO2 + NADH + H+ (R00209, EC 1.2.1.104). Catalysed by pyruvate dehydrogenase E1 component subunit alpha: DLJ48_04680; pyruvate dehydrogenase E1 component subunit beta: DLJ48_04685; dihydrolipoyl dehydrogenase: lpdA (DLJ48_04695); pyruvate dehydrogenase E2 component (dihydrolipoyllysine-residue acetyltransferase): DLJ48_04690.
4) Enzyme N6-(dihydrolipoyl)lysine <=> Enzyme N6-(lipoyl)lysine. Enzyme N6-(dihydrolipoyl)lysine + NAD+ <=> Enzyme N6-(lipoyl)lysine + NADH + H+ (R07618, EC 1.8.1.4). Catalysed by dihydrolipoyl dehydrogenase: lpdA.

[Glycolysis (Embden-Meyerhof pathway), glucose => pyruvate (module M00001, partly present)]
1) alpha-D-Glucose => alpha-D-Glucose 6-phosphate. ATP + alpha-D-Glucose <=> ADP + alpha-D-Glucose 6-phosphate (R01786, EC 2.7.1.2). Catalysed by glucokinase: DLJ48_07280.
2) alpha-D-Glucose 6-phosphate <=> D-Fructose 6-phosphate (R13199, EC 5.3.1.9). Catalysed by glucose-6-phosphate isomerase: DLJ48_05820.
3) D-Fructose 6-phosphate => D-Fructose 1,6-bisphosphate. Reaction R00756 or R05805.
4) D-Fructose 1,6-bisphosphate <=> Glycerone phosphate + D-Glyceraldehyde 3-phosphate. Reaction R01068.
5) Glycerone phosphate <=> D-Glyceraldehyde 3-phosphate. Reaction R01015.
6) D-Glyceraldehyde 3-phosphate <=> 3-Phospho-D-glyceroyl phosphate. Reaction R01061 (gap), as in step 2 of module M00002.
7) 3-Phospho-D-glyceroyl phosphate <=> 3-Phospho-D-glycerate. Reaction R01512.
8) 3-Phospho-D-glycerate <=> 2-Phospho-D-glycerate. Reaction R01518 (gpmA), as in step 4 of module M00002.
9) 2-Phospho-D-glycerate <=> Phosphoenolpyruvate. Reaction R00658 (eno), as in step 5 of module M00002.
10) Phosphoenolpyruvate => Pyruvate. Reaction R00200 (pyk), as in step 6 of module M00002.

[Further reactions]
  alpha-D-Glucose <=> beta-D-Glucose (R01602, EC 5.1.3.3). Catalysed by aldose 1-epimerase: DLJ48_04550.
  beta-D-Glucose => beta-D-Glucose 6-phosphate. ATP + beta-D-Glucose <=> ADP + beta-D-Glucose 6-phosphate (R01600, EC 2.7.1.2). Catalysed by glucokinase: DLJ48_07280.
  alpha-D-Glucose 6-phosphate <=> beta-D-Glucose 6-phosphate (R02739, EC 5.3.1.9). Catalysed by glucose-6-phosphate isomerase: DLJ48_05820.
  alpha-D-Glucose 6-phosphate <=> beta-D-Fructose 6-phosphate (R02740, EC 5.3.1.9). Catalysed by glucose-6-phosphate isomerase: DLJ48_05820.
  Pyruvate <=> Phosphoenolpyruvate. ATP + Pyruvate + Orthophosphate <=> AMP + Phosphoenolpyruvate + Diphosphate (R00206, EC 2.7.9.1). Catalysed by pyruvate, orthophosphate dikinase: DLJ48_00960.
  (S)-Lactate <=> Pyruvate. (S)-Lactate + NAD+ <=> Pyruvate + NADH + H+ (R00703, EC 1.1.1.27). Catalysed by L-lactate dehydrogenase: DLJ48_00730, DLJ48_00930.
  Ethanol <=> Acetaldehyde. Ethanol + NAD+ <=> Acetaldehyde + NADH + H+ (R00754, EC 1.1.1.1). Catalysed by acetaldehyde dehydrogenase / alcohol dehydrogenase: adhE (DLJ48_00535); alcohol dehydrogenase, propanol-preferring: DLJ48_00300, adhP (DLJ48_05270).
  D-Glucose 1-phosphate <=> alpha-D-Glucose 6-phosphate (R00959, EC 5.4.2.2). Catalysed by phosphoglucomutase: DLJ48_04730.
  D-Glucose => alpha-D-Glucose 6-phosphate. Protein N(pi)-phospho-L-histidine + D-Glucose <=> Protein histidine + alpha-D-Glucose 6-phosphate (R02738, EC 2.7.1.199). Catalysed by sugar PTS system EIIA component: DLJ48_01770, DLJ48_03795.
  Salicin => Salicin 6-phosphate. Protein N(pi)-phospho-L-histidine + Salicin <=> Protein histidine + Salicin 6-phosphate (R04394, EC 2.7.1.-). Catalysed by sugar PTS system EIIA component: DLJ48_01770, DLJ48_03795.
  Salicin 6-phosphate => beta-D-Glucose 6-phosphate. Salicin 6-phosphate + H2O <=> Salicyl alcohol + beta-D-Glucose 6-phosphate (R05134, EC 3.2.1.86). Catalysed by 6-phospho-beta-glucosidase: DLJ48_00320, DLJ48_03390.
  Arbutin => Arbutin 6-phosphate. Protein N(pi)-phospho-L-histidine + Arbutin <=> Protein histidine + Arbutin 6-phosphate (R05132, EC 2.7.1.-). Catalysed by sugar PTS system EIIA component: DLJ48_01770, DLJ48_03795.
  Arbutin 6-phosphate => beta-D-Glucose 6-phosphate. Arbutin 6-phosphate + H2O <=> Hydroquinone + beta-D-Glucose 6-phosphate (R05133, EC 3.2.1.86). Catalysed by 6-phospho-beta-glucosidase: DLJ48_00320, DLJ48_03390.

[Modules complete in this genome]
  Glycolysis, core module involving three-carbon compounds (M00002)
  Pyruvate oxidation, pyruvate => acetyl-CoA (M00307)
